Homologous recombination - Mycolicibacterium hassiacum
KEGG pathway mhas03440
Organism: Mycolicibacterium hassiacum (Prokaryotes > Bacteria > Actinomycetota > Mycolicibacterium)
The steps and any description are KEGG's general ones. This genome's genes are matched to them by orthology.
Class: Genetic Information Processing > Replication and repair

[Genes]
* ssb_1 (MHAS_01124): Single-stranded DNA-binding protein [K03111]
* ssb_2 (MHAS_04265): Single-stranded DNA-binding protein [K03111]
* recF_2 (MHAS_04222): DNA replication and repair protein RecF [K03629]
* recO (MHAS_01372): DNA repair protein RecO [K03584]
* recR (MHAS_03933): Recombination protein RecR [K06187]
* recA (MHAS_02375): Protein RecA [K03553]
* polA_2 (MHAS_01666): DNA polymerase I [K02335; EC 2.7.7.7]
* ruvA (MHAS_02264): Holliday junction ATP-dependent DNA helicase RuvA [K03550]
* ruvB (MHAS_02263): Holliday junction ATP-dependent DNA helicase RuvB [K03551; EC 5.6.2.4]
* ruvC (MHAS_02265): Crossover junction endodeoxyribonuclease RuvC [K01159; EC 3.1.21.10]
* recG (MHAS_00964): ATP-dependent DNA helicase RecG [K03655; EC 5.6.2.4]
* recB (MHAS_00133): RecBCD enzyme subunit RecB [K03582; EC 3.1.11.5]
* recC (MHAS_00134): RecBCD enzyme subunit RecC [K03583; EC 3.1.11.5]
* recD_2 (MHAS_00132): RecBCD enzyme subunit RecD [K03581; EC 3.1.11.5]
* dnaE1 (MHAS_02087): DNA polymerase III subunit alpha [K02337; EC 2.7.7.7]
* dnaN (MHAS_04224): DNA polymerase III subunit beta [K02338; EC 2.7.7.7]
* dnaX_2 (MHAS_03939): DNA polymerase III subunit gamma/tau [K02343; EC 2.7.7.7]
* MHAS_01288: hypothetical protein [K02340; EC 2.7.7.7]
* dnaX_1 (MHAS_03847): DNA polymerase III subunit gamma/tau [K02341; EC 2.7.7.7]
* polC_1 (MHAS_00076): DNA polymerase III PolC-type [K02342; EC 2.7.7.7]
* polC_2 (MHAS_01516): DNA polymerase III PolC-type [K02342; EC 2.7.7.7]
* dnaQ (MHAS_03929): DNA polymerase III subunit epsilon [K02342; EC 2.7.7.7]
* priA_2 (MHAS_02177): putative primosomal protein N' [K04066; EC 5.6.2.4]
